A KEGG organism pathway
Organism: Maricurvus nonylphenolicus (Prokaryotes > Bacteria > other Gammaproteobacteria > Maricurvus)
Derived from the reference map by orthology, which does not show that the pathway is active here.
Only part of this genome's gene assignments is listed here.

Reactions:
L-Alanine <=> D-Alanine (R00401, EC 5.1.1.1). Catalysed by alanine racemase: alr (R50073_04240).
D-Glutamate => UDP-N-acetylmuramoyl-L-alanyl-D-glutamate. ATP + UDP-N-acetylmuramoyl-L-alanine + D-Glutamate <=> ADP + Orthophosphate + UDP-N-acetylmuramoyl-L-alanyl-D-glutamate (R02783, EC 6.3.2.9). Catalysed by UDP-N-acetylmuramoylalanine--D-glutamate ligase: murD (R50073_34980).
L-Glutamate <=> D-Glutamate (R00260, EC 5.1.1.3). Catalysed by glutamate racemase: murI (R50073_23150).
LL-2,6-Diaminoheptanedioate <=> meso-2,6-Diaminoheptanedioate (R02735, EC 5.1.1.7). Catalysed by diaminopimelate epimerase: dapF (R50073_47990).

The pathway described above: D-Amino acid metabolism - Maricurvus nonylphenolicus
KEGG pathway mny00470
Class: Metabolism > Metabolism of other amino acids
